Glutathione biosynthesis in Pacificispira spongiicola

Class: Sulfur metabolism. Proteins placed by automatic annotation (unreviewed entries).

Sub-pathway: glutathione from L-cysteine and L-glutamate
Step 2 of 2: glutathione synthase (EC 6.3.2.3). Genes: gshB (HH303_10910, A0A7Y0HER4)
  gamma-L-glutamyl-L-cysteine + glycine + ATP = glutathione + ADP + phosphate + H(+) [RHEA:13557]
